Phospholipid metabolism in Sphingobium boeckii

Class: Lipid metabolism. Proteins placed by automatic annotation (unreviewed entries).

Member: acyl phosphate:glycerol-3-phosphate acyltransferase (EC 2.3.1.275). Genes: plsY (FHS49_001198, A0A7W9EEN4)
  an acyl phosphate + sn-glycerol 3-phosphate = a 1-acyl-sn-glycero-3-phosphate + phosphate [RHEA:34075]
Member: phosphate acyltransferase (EC 2.3.1.274). Genes: plsX (FHS49_003587, A0A7W9EGX1)
  a fatty acyl-[ACP] + phosphate = an acyl phosphate + holo-[ACP] [RHEA:42292]
